Organism: Nitrosopumilus cobalaminigenes. Proteins placed by automatic annotation (unreviewed entries).

Sub-pathway: L-valine from pyruvate
Step 1 of 4: acetolactate synthase (EC 2.2.1.6). Genes: C5F47_03115 (A0A7D5QZU3), ilvB (C5F47_03110, A0A7D5R229)
  2 pyruvate + H(+) = (2S)-2-acetolactate + CO2 [RHEA:25249]
Step 2 of 4: ketol-acid reductoisomerase (NADP(+)) (EC 1.1.1.86); ketol-acid reductoisomerase [NAD(P)(+)] (EC 1.1.1.383); ketol-acid reductoisomerase (NAD(+)) (EC 1.1.1.382). Genes: ilvC (C5F47_03745, A0A7D5M1Z2)
  (2R)-2,3-dihydroxy-3-methylbutanoate + NADP(+) = (2S)-2-acetolactate + NADPH + H(+) [RHEA:22068]
  (2R,3R)-2,3-dihydroxy-3-methylpentanoate + NADP(+) = (S)-2-ethyl-2-hydroxy-3-oxobutanoate + NADPH + H(+) [RHEA:13493]
  (2R)-2,3-dihydroxy-3-methylbutanoate + NAD(+) = (2S)-2-acetolactate + NADH + H(+) [RHEA:30627]
Step 3 of 4: dihydroxy-acid dehydratase (EC 4.2.1.9). Genes: ilvD (C5F47_04285, A0A7D5RBR1)
  (2R)-2,3-dihydroxy-3-methylbutanoate = 3-methyl-2-oxobutanoate + H2O [RHEA:24809]
  (2R,3R)-2,3-dihydroxy-3-methylpentanoate = (S)-3-methyl-2-oxopentanoate + H2O [RHEA:27694]
Step 4 of 4: branched-chain-amino-acid transaminase (EC 2.6.1.42). Genes: ilvE (C5F47_01335, A0A7D5M1J7)
  L-isoleucine + 2-oxoglutarate = (S)-3-methyl-2-oxopentanoate + L-glutamate [RHEA:24801]
  L-valine + 2-oxoglutarate = 3-methyl-2-oxobutanoate + L-glutamate [RHEA:24813]
  L-leucine + 2-oxoglutarate = 4-methyl-2-oxopentanoate + L-glutamate [RHEA:18321]
Step 4 of 4: branched-chain-amino-acid transaminase (EC 2.6.1.42). Genes: ilvE (C5F47_00935, A0A7D5QYC3)
  L-valine + 2-oxoglutarate = 3-methyl-2-oxobutanoate + L-glutamate [RHEA:24813]
  L-leucine + 2-oxoglutarate = 4-methyl-2-oxopentanoate + L-glutamate [RHEA:18321]
  L-isoleucine + 2-oxoglutarate = (S)-3-methyl-2-oxopentanoate + L-glutamate [RHEA:24801]

Pathway: L-valine biosynthesis (amino-acid biosynthesis) in Nitrosopumilus cobalaminigenes.
